# Biosynthesis of various plant secondary metabolites - Virgibacillus halodenitrificans
KEGG pathway vhl00999
Organism: Virgibacillus halodenitrificans (Prokaryotes > Bacteria > Bacilli > Virgibacillus)
Projected from a reference pathway through KEGG orthologs, so not all of it need apply to this organism.
Class: Metabolism > Biosynthesis of other secondary metabolites

[Reactions]
  L-Methionine => S-Adenosyl-L-methionine. Orthophosphate + Diphosphate + S-Adenosyl-L-methionine <=> ATP + L-Methionine + H2O (R00177, EC 2.5.1.6). Catalysed by S-adenosylmethionine synthetase: BME96_12095.
  3-Dehydroshikimate => 3,5-Dehydroshikimate. 3-Dehydroshikimate + NADP+ <=> 3,5-Dehydroshikimate + NADPH + H+ (R12885, EC 1.1.1.25). Catalysed by shikimate dehydrogenase: BME96_08415.
